16bestgem Saccharina japonica: chondroitin sulfate biosynthesis
Organism: Saccharina japonica
3 reactions and 16 genes.

reaction | equation | compartment | EC | gene rule | PMID
CHONDROITIN-4-SULFOTRANSFERASE-RXN: chondroitin 4-sulfotransferase | chondroitin-[core protein] + 3'-phosphoadenylyl-sulfate => adenosine 3',5'-bisphosphate + H+ + a [chondroitin-sulfate] containing 4-O-sulfo-N-acetylgalactosamine | cytosol | - | (SJ17635 and SJ17636 and SJ17634) or (SJ07550 and SJ00192 and SJ01900 and SJ06276 and SJ10094 and SJ05841 and SJ19194) or (SJ00043) | -
RXN-7954: 3'-phosphoadenylyl-sulfate:[dermatan]-4-O-sulfo-N-acetyl-D-galactosamine 6-O-sulfotransferase | a [chondroitin-sulfate] containing 4-O-sulfo-N-acetylgalactosamine + 3'-phosphoadenylyl-sulfate => a [chondroitin-sulfate] containing 4,6-di-O-sulfo-N-acetyl-D-galactosamine + adenosine 3',5'-bisphosphate + H+ | cytosol | - | (SJ17635 and SJ17636 and SJ17634) or (SJ21107) | -
CHONDROITIN-6-SULFOTRANSFERASE-RXN: 3'-phosphoadenosine 5'-phosphosulfate (PAPS):chondroitin sulfate sulfotransferase | 3'-phosphoadenylyl-sulfate + chondroitin-[core protein] => a [chondroitin-sulfate] containing 6-O-sulfo-N-acetylgalactosamine + adenosine 3',5'-bisphosphate + H+ | cytosol | - | (SJ17864 and SJ14732 and SJ07763) or (SJ17294) or (SJ17864) or (SJ14732 and SJ07763) | -

Genes: SJ17635, SJ17636, SJ17634, SJ07550, SJ00192, SJ01900, SJ06276, SJ10094, SJ05841, SJ19194, SJ00043, SJ17864, SJ14732, SJ07763, SJ17294, SJ21107